Organism: Collybiopsis confluens. Proteins placed by automatic annotation (unreviewed entries).

Member: phosphatidylethanolamine N-methyltransferase (EC 2.1.1.17). Genes: D9757_008147 (A0A8H5M5K6)
  a 1,2-diacyl-sn-glycero-3-phosphoethanolamine + S-adenosyl-L-methionine = a 1,2-diacyl-sn-glycero-3-phospho-N-methylethanolamine + S-adenosyl-L-homocysteine + H(+) [RHEA:11164]
Member: phosphatidyl-N-methylethanolamine N-methyltransferase (EC 2.1.1.71). Genes: D9757_013138 (A0A8H5GSZ2), D9757_007368 (A0A8H5HIC7)
  a 1,2-diacyl-sn-glycero-3-phospho-N,N-dimethylethanolamine + S-adenosyl-L-methionine = a 1,2-diacyl-sn-glycero-3-phosphocholine + S-adenosyl-L-homocysteine + H(+) [RHEA:32739]
  a 1,2-diacyl-sn-glycero-3-phospho-N-methylethanolamine + S-adenosyl-L-methionine = a 1,2-diacyl-sn-glycero-3-phospho-N,N-dimethylethanolamine + S-adenosyl-L-homocysteine + H(+) [RHEA:32735]
Other members. Genes: D9757_008176 (A0A8H5M5I4)

Pathway: phosphatidylcholine biosynthesis (phospholipid metabolism) in Collybiopsis confluens.
